pyrimidine deoxyribonucleosides salvage in Minicystis rosea
Subsystem of Minicystis-rosea (paromita98/RECONSTRUCTION-OF-GENOME-SCALE-METABOLIC-MODEL), a genome-scale metabolic model of Minicystis rosea. It holds 8 reactions and 1 gene.

- ATP + Thymidine => H+ + ADP + dTMP in the cytosol. ATP:thymidine 5'-phosphotransferase (EC 2.7.1.145, 2.7.1.21, 2.7.1.75), encoded by NZ_CP016211_1_10828937_10829509.
- 5-10-Methylenetetrahydrofolate + dUMP + FMNH2 <=> H+ + FMN + Tetrahydrofolate + dTMP in the cytosol. TMDSf (EC 2.1.1.45), no gene assigned.
- H+ + H2O + Cytidine => NH3 + Uridine in the cytosol. Cytidine aminohydrolase (EC 3.5.4.5, 3.5.4.14), no gene assigned.
- H+ + H2O + Deoxycytidine => NH3 + Deoxyuridine in the cytosol. Deoxycytidine aminohydrolase (EC 3.5.4.5, 3.5.4.14), no gene assigned.
- ATP + Deoxyuridine => H+ + ADP + dUMP in the cytosol. ATP:deoxyuridine 5'-phosphotransferase (EC 2.7.1.145, 2.7.1.21, 2.7.1.75), encoded by NZ_CP016211_1_10828937_10829509.
- 5-10-Methylenetetrahydrofolate + dUMP => Dihydrofolate + dTMP in the cytosol. 5,10-Methylenetetrahydrofolate:dUMP C-methyltransferase (EC 2.1.1.45), no gene assigned.
- H+ + H2O + 5'-Deoxy-5-fluorocytidine => NH3 + Doxifluridine in the cytosol. 5'-deoxy-5-fluorocytidine aminohydrolase (EC 3.5.4.5, 3.5.4.14), no gene assigned.
- ATP + Floxuridine => ADP + 5-Fluorodeoxyuridine monophosphate in the cytosol. ATP:5-fluorodeoxyuridine 5'-phosphotransferase (EC 2.7.1.145, 2.7.1.21, 2.7.1.75), encoded by NZ_CP016211_1_10828937_10829509.